# Purine metabolism - Methanothermobacter wolfeii
KEGG pathway mwo00230
Organism: Methanothermobacter wolfeii (Prokaryotes > Archaea > Methanobacteriota > Methanothermobacter)
The steps and any description are KEGG's general ones. This genome's genes are matched to them by orthology.
Class: Metabolism > Nucleotide metabolism

Adenine ribonucleotide biosynthesis, IMP => ADP,ATP (module M00049, complete in this genome):
Step 1: IMP => N6-(1,2-Dicarboxyethyl)-AMP. GTP + IMP + L-Aspartate <=> GDP + Orthophosphate + N6-(1,2-Dicarboxyethyl)-AMP (R01135, EC 6.3.4.4). Catalysed by adenylosuccinate synthase: purA (MWSIV6_0983).
Step 2: N6-(1,2-Dicarboxyethyl)-AMP => AMP. N6-(1,2-Dicarboxyethyl)-AMP <=> Fumarate + AMP (R01083, EC 4.3.2.2). Catalysed by adenylosuccinate lyase: purB (MWSIV6_0077).
Step 3: AMP <=> ADP. ATP + AMP <=> 2 ADP (R00127, EC 2.7.4.3). Catalysed by adenylate kinase: kadA (MWSIV6_0202), adkA (MWSIV6_0480); adenylate kinase: kad (MWSIV6_0165).
Step 4: ADP <=> ATP. ATP + NDP <=> ADP + Nucleoside triphosphate (R00331, EC 2.7.4.6). Catalysed by nucleoside-diphosphate kinase: ndk (MWSIV6_0674).

De novo purine biosynthesis, PRPP + glutamine => IMP (module M00048, partly present):
Step 1: 5-Phospho-alpha-D-ribose 1-diphosphate + L-Glutamine => 5-Phosphoribosylamine. 5-Phosphoribosylamine + Diphosphate + L-Glutamate <=> L-Glutamine + 5-Phospho-alpha-D-ribose 1-diphosphate + H2O (R01072, EC 2.4.2.14). Catalysed by amidophosphoribosyltransferase: purF (MWSIV6_1018).
Step 2: 5-Phosphoribosylamine => 5'-Phosphoribosylglycinamide. ATP + 5-Phosphoribosylamine + Glycine <=> ADP + Orthophosphate + 5'-Phosphoribosylglycinamide (R04144, EC 6.3.4.13). Catalysed by phosphoribosylamine---glycine ligase: purD (MWSIV6_1823).
Step 3: 5'-Phosphoribosylglycinamide => 5'-Phosphoribosyl-N-formylglycinamide. Reaction R04325 or R06974. No gene is listed for this step.
Step 4: 5'-Phosphoribosyl-N-formylglycinamide => 2-(Formamido)-N1-(5'-phosphoribosyl)acetamidine. ATP + 5'-Phosphoribosyl-N-formylglycinamide + L-Glutamine + H2O <=> ADP + Orthophosphate + 2-(Formamido)-N1-(5'-phosphoribosyl)acetamidine + L-Glutamate (R04463, EC 6.3.5.3). Catalysed by phosphoribosylformylglycinamidine synthase subunit PurS: purS (MWSIV6_0583); phosphoribosylformylglycinamidine synthase subunit PurQ / glutaminase: purQ (MWSIV6_0582); phosphoribosylformylglycinamidine synthase subunit PurL: purL (MWSIV6_1755).
Step 5: 2-(Formamido)-N1-(5'-phosphoribosyl)acetamidine => Aminoimidazole ribotide. ATP + 2-(Formamido)-N1-(5'-phosphoribosyl)acetamidine <=> ADP + Orthophosphate + Aminoimidazole ribotide (R04208, EC 6.3.3.1). Catalysed by phosphoribosylformylglycinamidine cyclo-ligase: purM (MWSIV6_1597).
Step 6: Aminoimidazole ribotide => 5-Carboxyamino-1-(5-phospho-D-ribosyl)imidazole. Reaction R07404. No gene is listed for this step.
Step 7: 5-Carboxyamino-1-(5-phospho-D-ribosyl)imidazole <=> 1-(5-Phospho-D-ribosyl)-5-amino-4-imidazolecarboxylate (R07405, EC 5.4.99.18). Catalysed by 5-(carboxyamino)imidazole ribonucleotide mutase: purE (MWSIV6_1773).
Step 8: 1-(5-Phospho-D-ribosyl)-5-amino-4-imidazolecarboxylate <=> 1-(5'-Phosphoribosyl)-5-amino-4-(N-succinocarboxamide)-imidazole. ATP + 1-(5-Phospho-D-ribosyl)-5-amino-4-imidazolecarboxylate + L-Aspartate <=> ADP + Orthophosphate + 1-(5'-Phosphoribosyl)-5-amino-4-(N-succinocarboxamide)-imidazole (R04591, EC 6.3.2.6). Catalysed by phosphoribosylaminoimidazole-succinocarboxamide synthase: purC (MWSIV6_0584).
Step 9: 1-(5'-Phosphoribosyl)-5-amino-4-(N-succinocarboxamide)-imidazole <=> 1-(5'-Phosphoribosyl)-5-amino-4-imidazolecarboxamide. 1-(5'-Phosphoribosyl)-5-amino-4-(N-succinocarboxamide)-imidazole <=> Fumarate + 1-(5'-Phosphoribosyl)-5-amino-4-imidazolecarboxamide (R04559, EC 4.3.2.2). Catalysed by adenylosuccinate lyase: purB.
Step 10: 1-(5'-Phosphoribosyl)-5-amino-4-imidazolecarboxamide => 1-(5'-Phosphoribosyl)-5-formamido-4-imidazolecarboxamide. Formate + ATP + 1-(5'-Phosphoribosyl)-5-amino-4-imidazolecarboxamide <=> ADP + Orthophosphate + 1-(5'-Phosphoribosyl)-5-formamido-4-imidazolecarboxamide (R06975, EC 6.3.4.23). Catalysed by 5-formaminoimidazole-4-carboxamide-1-(beta)-D-ribofuranosyl 5'-monophosphate synthetase: purP (MWSIV6_1594).
Step 11: 1-(5'-Phosphoribosyl)-5-formamido-4-imidazolecarboxamide <=> IMP. IMP + H2O <=> 1-(5'-Phosphoribosyl)-5-formamido-4-imidazolecarboxamide (R01127, EC 3.5.4.10). Catalysed by IMP cyclohydrolase: purO (MWSIV6_1406).

Guanine ribonucleotide biosynthesis, IMP => GDP,GTP (module M00050, partly present):
Step 1: IMP => Xanthosine 5'-phosphate. IMP + NAD+ + H2O <=> Xanthosine 5'-phosphate + NADH + H+ (R01130, EC 1.1.1.205). Catalysed by IMP dehydrogenase: guaB_3 (MWSIV6_0557).
Step 2: Xanthosine 5'-phosphate => GMP. ATP + Xanthosine 5'-phosphate + Ammonia <=> AMP + Diphosphate + GMP (R01230, EC 6.3.5.2). Catalysed by GMP synthase (glutamine-hydrolysing): guaAA (MWSIV6_1086), guaAB (MWSIV6_1087). Alternatively: ATP + Xanthosine 5'-phosphate + L-Glutamine + H2O <=> AMP + Diphosphate + GMP + L-Glutamate (R01231, EC 6.3.5.2). Catalysed by GMP synthase (glutamine-hydrolysing): guaAA, guaAB.
Step 3: GMP <=> GDP. Reaction R00332. No gene is listed for this step.
Step 4: GDP <=> GTP. ATP + GDP <=> ADP + GTP (R00330, EC 2.7.4.6). Catalysed by nucleoside-diphosphate kinase: ndk.

Deoxyribonucleotide biosynthesis, ADP/GDP/CDP/UDP => dATP/dGTP/dCTP/dUTP (module M00053, partly present):
Step 1: ADP => dADP. dADP + Thioredoxin disulfide + H2O <=> Thioredoxin + ADP (R02017, EC 1.17.4.1). Catalysed by ribonucleoside-diphosphate reductase alpha chain: nrdZ (MWSIV6_1024).
Step 2: dADP <=> dATP. ATP + dADP <=> ADP + dATP (R01137, EC 2.7.4.6). Catalysed by nucleoside-diphosphate kinase: ndk.
Step 3: New starting compound: GDP => dGDP. dGDP + Thioredoxin disulfide + H2O <=> GDP + Thioredoxin (R02019, EC 1.17.4.1). Catalysed by ribonucleoside-diphosphate reductase alpha chain: nrdZ.
Step 4: dGDP <=> dGTP. ATP + dGDP <=> ADP + dGTP (R01857, EC 2.7.4.6). Catalysed by nucleoside-diphosphate kinase: ndk.
Step 5: New starting compound: CDP => dCDP. dCDP + Thioredoxin disulfide + H2O <=> Thioredoxin + CDP (R02024, EC 1.17.4.1). Catalysed by ribonucleoside-diphosphate reductase alpha chain: nrdZ.
Step 6: dCDP => dCTP. ATP + dCDP <=> ADP + dCTP (R02326, EC 2.7.4.6). Catalysed by nucleoside-diphosphate kinase: ndk.
Step 7: New starting compound: UDP => dUDP. dUDP + Thioredoxin disulfide + H2O <=> Thioredoxin + UDP (R02018, EC 1.17.4.1). Catalysed by ribonucleoside-diphosphate reductase alpha chain: nrdZ.
Step 8: dUDP => dUTP. ATP + dUDP <=> ADP + dUTP (R02331, EC 2.7.4.6). Catalysed by nucleoside-diphosphate kinase: ndk.

Further reactions:
- IMP => Inosine. IMP + H2O <=> Inosine + Orthophosphate (R01126, EC 3.1.3.5). Catalysed by 5'/3'-nucleotidase: surE (MWSIV6_1812); 5'-nucleotidase / UDP-sugar diphosphatase: mggB (MWSIV6_0031).
- AMP => Adenosine. AMP + H2O <=> Adenosine + Orthophosphate (R00183, EC 3.1.3.5). Catalysed by 5'/3'-nucleotidase: surE; 5'-nucleotidase / UDP-sugar diphosphatase: mggB.
- GMP => Guanosine. GMP + H2O <=> Guanosine + Orthophosphate (R01227, EC 3.1.3.5). Catalysed by 5'/3'-nucleotidase: surE; 5'-nucleotidase / UDP-sugar diphosphatase: mggB.
- D-Ribose 5-phosphate => 5-Phospho-alpha-D-ribose 1-diphosphate. ATP + D-Ribose 5-phosphate <=> AMP + 5-Phospho-alpha-D-ribose 1-diphosphate (R01049, EC 2.7.6.1). Catalysed by ribose-phosphate pyrophosphokinase: prs (MWSIV6_1158).
- 1-(5'-Phosphoribosyl)-5-amino-4-imidazolecarboxamide <=> 5-Amino-4-imidazolecarboxyamide. 1-(5'-Phosphoribosyl)-5-amino-4-imidazolecarboxamide + Diphosphate <=> 5-Amino-4-imidazolecarboxyamide + 5-Phospho-alpha-D-ribose 1-diphosphate (R04378, EC 2.4.2.7). Catalysed by adenine phosphoribosyltransferase: hpt (MWSIV6_1709).
- Adenine => Hypoxanthine. Adenine + H2O <=> Hypoxanthine + Ammonia (R01244, EC 3.5.4.2). Catalysed by adenine deaminase: ade (MWSIV6_1240).
- dAMP <=> dADP. ATP + dAMP <=> ADP + dADP (R01547, EC 2.7.4.3). Catalysed by adenylate kinase: kadA, adkA; adenylate kinase: kad.
- dAMP <=> Deoxyadenosine. dAMP + H2O <=> Deoxyadenosine + Orthophosphate (R02088, EC 3.1.3.5). Catalysed by 5'/3'-nucleotidase: surE; 5'-nucleotidase / UDP-sugar diphosphatase: mggB.
- AMP <=> Adenine. AMP + Diphosphate <=> Adenine + 5-Phospho-alpha-D-ribose 1-diphosphate (R00190, EC 2.4.2.7). Catalysed by adenine phosphoribosyltransferase: hpt.
- Inosine <=> IMP. ATP + Inosine <=> ADP + IMP (R01131, EC 2.7.1.73). Catalysed by nucleoside kinase: rbsK (MWSIV6_0084).
- Xanthosine 5'-phosphate => Xanthosine. Xanthosine 5'-phosphate + H2O <=> Xanthosine + Orthophosphate (R02719, EC 3.1.3.5). Catalysed by 5'/3'-nucleotidase: surE; 5'-nucleotidase / UDP-sugar diphosphatase: mggB.
- ATP => ADP. ATP + H2O <=> ADP + Orthophosphate (R00086, EC 3.6.1.15). Catalysed by nucleoside-triphosphatase: MWSIV6_1454.
- ATP => 3',5'-Cyclic AMP. ATP <=> 3',5'-Cyclic AMP + Diphosphate (R00089, EC 4.6.1.1). Catalysed by adenylate cyclase, class 2: cyaB (MWSIV6_0175).
- ATP => dATP. ATP + Formate <=> dATP + CO2 + H2O (R11634, EC 1.1.98.6). Catalysed by ribonucleoside-triphosphate reductase (formate): nrdD (MWSIV6_0079).
- GMP <=> Guanosine. ATP + Guanosine <=> ADP + GMP (R01228, EC 2.7.1.73). Catalysed by nucleoside kinase: rbsK.
- dGTP => dGMP. dGTP + H2O <=> dGMP + Diphosphate (R01855, EC 3.6.1.-). Catalysed by XTP/dITP diphosphohydrolase: MWSIV6_1802.
- dGMP <=> Deoxyguanosine. dGMP + H2O <=> Deoxyguanosine + Orthophosphate (R01968, EC 3.1.3.5). Catalysed by 5'/3'-nucleotidase: surE; 5'-nucleotidase / UDP-sugar diphosphatase: mggB.
- N6-Succino-2-amino-2'-deoxyadenylate => dZMP. N6-Succino-2-amino-2'-deoxyadenylate <=> dZMP + Fumarate (R12851, EC 4.3.2.2). Catalysed by adenylosuccinate lyase: purB.
- dZDP => dZTP. dZDP + ATP <=> dZTP + ADP (R12853, EC 2.7.4.6). Catalysed by nucleoside-diphosphate kinase: ndk.
- GTP => 3',5'-Cyclic GMP. GTP <=> 3',5'-Cyclic GMP + Diphosphate (R00434, EC 4.6.1.1). Catalysed by adenylate cyclase, class 2: cyaB.
- GTP => dGTP. GTP + Formate <=> dGTP + CO2 + H2O (R11633, EC 1.1.98.6). Catalysed by ribonucleoside-triphosphate reductase (formate): nrdD.
- ITP => IDP. ITP + H2O <=> IDP + Orthophosphate (R00719, EC 3.6.1.73). Catalysed by inosine/xanthosine triphosphatase: MWSIV6_0429.
- IDP <=> ITP. ATP + IDP <=> ADP + ITP (R00722, EC 2.7.4.6). Catalysed by nucleoside-diphosphate kinase: ndk.
- ITP => IMP. ITP + H2O <=> IMP + Diphosphate (R00720, EC 3.6.1.66). Catalysed by XTP/dITP diphosphohydrolase: MWSIV6_1802.
- alpha-D-Ribose 1-phosphate <=> D-Ribose 5-phosphate (R01057, EC 5.4.2.2). Catalysed by phosphomannomutase / phosphoglucomutase: glmM (MWSIV6_0128), glmM_3 (MWSIV6_0299).
- XTP => Xanthosine 5'-phosphate. XTP + H2O <=> Xanthosine 5'-phosphate + Diphosphate (R02720, EC 3.6.1.66). Catalysed by XTP/dITP diphosphohydrolase: MWSIV6_1802.
- dIDP <=> dITP. ATP + dIDP <=> ADP + dITP (R03530, EC 2.7.4.6). Catalysed by nucleoside-diphosphate kinase: ndk.
- dITP => 2'-Deoxyinosine 5'-phosphate. dITP + H2O <=> 2'-Deoxyinosine 5'-phosphate + Diphosphate (R03531, EC 3.6.1.66). Catalysed by XTP/dITP diphosphohydrolase: MWSIV6_1802.
- 3'-AMP => Adenosine. 3'-AMP + H2O <=> Adenosine + Orthophosphate (R01562, EC 3.1.3.6). Catalysed by 5'/3'-nucleotidase: surE.
- Guanosine 3'-phosphate => Guanosine. Guanosine 3'-phosphate + H2O <=> Guanosine + Orthophosphate (R02148, EC 3.1.3.6). Catalysed by 5'/3'-nucleotidase: surE.

Modules complete in this genome:
- Adenine ribonucleotide biosynthesis, IMP => ADP,ATP (M00049)
- PRPP biosynthesis, ribose-5P => PRPP (M00005)
